Carbon fixation pathways in prokaryotes - Seohaeicola saemankumensis ac14
KEGG pathway ssak00720
Organism: Seohaeicola saemankumensis ac14
Derived from the reference map by orthology, which does not show that the pathway is active here.
Only part of this genome's gene assignments is listed here.
Class: Metabolism > Energy metabolism

Carbon fixation is an important pathway for autotrophs living in various environments. Plants and cyanobacteria fix CO2 as organic compounds using solar energy mainly by the reductive pentose phosphate cycle (also called Calvin cycle, Calvin-Benson cycle, or Calvin-Benson-Bassham cycle). There are, at least, five additional carbon fixation pathways known to exist in autotrophic bacteria and archaea, which differ in reducing compounds, energy source, and oxygen sensitivity of enzymes. (i) The reductive citric acid cycle (Arnon-Buchanan cycle) is found in microaerophiles and anaerobes, such as green sulfur bacteria. In one complete turn of this cycle, four molecules of CO2 are fixed by the enzymes that are sensitive to oxygen, resulting in the production of one molecule of oxaloacetate, which is itself an intermediate of the cycle. (ii) The reductive acetyl-CoA pathway (Wood-Ljungdahl pathway) is found in strictly anaerobic bacteria and archaea (Proteobacteria, Planctomycetes, Spirochaetes, and Euryarchaeota), some of which are methane-forming. A bifunctional enzyme, carbon monoxide dehydrogenase/acetyl-CoA synthase, catalyzes the reactions from CO2 to CO and from CO2 to a methyl group, and then to generate acetyl-CoA. (iii) The 3-hydroxypropionate bicycle is found in some green non-sulphur bacteria of the family Chloroflexaceae. In one complete turn of this bicycle, three molecules of bicarbonate are converted into one molecule of pyruvate. In addition, this bicycle provides the secondary benefit of useful intermediates for biosynthesis: acetyl-CoA, glyoxylate, and succinyl-CoA. (iv) The hydroxypropionate-hydroxybutyrate cycle is found in aerobic Crenarchaeota, Acidianus, Metallosphaera, and Sulfolobales. Some of the intermediates and the carboxylation reactions are the same as in the 3-hydroxypropionate bicycle. One complete turn of this cycle generates two molecules of acetyl-CoA, one of which is reutilized in the the cycle and the other is removed for cell material biosynthesis. (v) The dicarboxylate-hydroxybutyrate cycle was named after its intermediates: succinate (a kind of dicarboxylate) and hydroxybutyrate. This cycle has been found only in Ignicoccus hospitals, a strictly anaerobic hyperthermophilic archaea. Recent genome study suggests that this cycle may exist in Desulfurococcales (to which Ignicoccus belongs) and Thermoproteales (a taxon close to the origin of archaea). The first half of the cycle, from acetyl-CoA to succinate-CoA, corresponds to the reductive citric acid cycle and the latter half of the cycle, from succinate-CoA to two molecules of acetyl-CoA, corresponds to the hydroxypropionate-hydroxybutyrate cycle.

Reactions:
- Acetyl-CoA => Malonyl-CoA. ATP + Acetyl-CoA + HCO3- <=> ADP + Orthophosphate + Malonyl-CoA (R00742, EC 6.4.1.2). Catalysed by acetyl-CoA carboxylase, biotin carboxylase subunit: accC (ABWH93_19420); acetyl-CoA carboxylase carboxyl transferase subunit beta: accD (ABWH93_13405).
- (R)-Methylmalonyl-CoA <=> Succinyl-CoA (R00833, EC 5.4.99.2). Catalysed by methylmalonyl-CoA mutase: scpA (ABWH93_04635).
- Fumarate <=> (S)-Malate. (S)-Malate <=> Fumarate + H2O (R01082, EC 4.2.1.2). Catalysed by fumarate hydratase, class II: fumC (ABWH93_01535).
- Succinate => Succinyl-CoA. ATP + Succinate + CoA <=> ADP + Orthophosphate + Succinyl-CoA (R00405, EC 6.2.1.5). Catalysed by succinyl-CoA synthetase alpha subunit: sucD (ABWH93_08000); succinyl-CoA synthetase beta subunit: sucC (ABWH93_07995).
- 10-Formyltetrahydrofolate => 5,10-Methenyltetrahydrofolate. 5,10-Methenyltetrahydrofolate + H2O <=> 10-Formyltetrahydrofolate + H+ (R01655, EC 3.5.4.9). Catalysed by methylenetetrahydrofolate dehydrogenase (NADP+) / methenyltetrahydrofolate cyclohydrolase: folD (ABWH93_18690).
- 5,10-Methenyltetrahydrofolate => 5,10-Methylenetetrahydrofolate. 5,10-Methylenetetrahydrofolate + NADP+ <=> 5,10-Methenyltetrahydrofolate + NADPH (R01220, EC 1.5.1.5). Catalysed by methylenetetrahydrofolate dehydrogenase (NADP+) / methenyltetrahydrofolate cyclohydrolase: folD.
